Organism: Pandoraea eparura. Proteins placed by automatic annotation (unreviewed entries).

Sub-pathway: D-ribose 5-phosphate from D-ribulose 5-phosphate (non-oxidative stage)
Step 1 of 1: ribose-5-phosphate isomerase (EC 5.3.1.6). Genes: rpiA (PEP31012_03512, A0A5E4WWG8)
  aldehydo-D-ribose 5-phosphate = D-ribulose 5-phosphate [RHEA:14657]

Sub-pathway: D-glyceraldehyde 3-phosphate and beta-D-fructose 6-phosphate from D-ribose 5-phosphate and D-xylulose 5-phosphate (non-oxidative stage)
Step 2 of 3: transaldolase (EC 2.2.1.2). Genes: talB (PEP31012_03513, A0A5E4WY88)
  D-sedoheptulose 7-phosphate + D-glyceraldehyde 3-phosphate = D-erythrose 4-phosphate + beta-D-fructose 6-phosphate [RHEA:17053]

Sub-pathway: D-ribulose 5-phosphate from D-glucose 6-phosphate (oxidative stage)
Step 1 of 3: glucose-6-phosphate dehydrogenase (NADP(+)) (EC 1.1.1.49); glucose-6-phosphate dehydrogenase [NAD(P)(+)] (EC 1.1.1.363). Genes: zwf (PEP31012_02665, A0A5E4VHJ9)
  D-glucose 6-phosphate + NADP(+) = 6-phospho-D-glucono-1,5-lactone + NADPH + H(+) [RHEA:15841]
Step 2 of 3: 6-phosphogluconolactonase (EC 3.1.1.31). Genes: pgl (PEP31012_02666, A0A5E4VHL6)
  6-phospho-D-glucono-1,5-lactone + H2O = 6-phospho-D-gluconate + H(+) [RHEA:12556]

Pathway: pentose phosphate pathway (carbohydrate degradation) in Pandoraea eparura.
